AMP biosynthesis via salvage pathway in Marmota monax

Class: Purine metabolism. Proteins placed by automatic annotation (unreviewed entries).

Sub-pathway: AMP from adenine
Step 1 of 1: adenine phosphoribosyltransferase (EC 2.4.2.7). Genes: MONAX_5E036483 (A0A5E4BHC9)
  AMP + diphosphate = 5-phospho-alpha-D-ribose 1-diphosphate + adenine [RHEA:16609]

Sub-pathway: AMP from adenosine
Step 1 of 1: adenosine kinase (EC 2.7.1.20). Genes: MONAX_5E047180 (A0A5E4BVX0)
  adenosine + ATP = AMP + ADP + H(+) [RHEA:20824]
